# Lj0g3v0149769 targets

Organism: Lotus japonicus
Source: PlantRegMap
Method: promoter scan with the factor's binding motif, no further support

Genes with the motif in their promoter (328):
Lj0g3v0150529, Lj0g3v0008439, Lj1g3v0682770, Lj0g3v0278809, Lj2g3v0609600, Lj2g3v0636270, Lj0g3v0219739, Lj0g3v0104519, Lj2g3v1389460, Lj0g3v0089909, Lj5g3v0876130, Lj4g3v2376190, Lj0g3v0044119, Lj1g3v2415450, Lj4g3v2136030, Lj1g3v1787550, Lj1g3v0984090, Lj0g3v0194399, Lj1g3v1182220, Lj1g3v1182180, Lj2g3v2314880, Lj3g3v1089420, Lj4g3v1329840, Lj0g3v0006279, Lj0g3v0140159,
Lj0g3v0086059, Lj0g3v0220069, Lj5g3v2112280, Lj0g3v0112279, Lj0g3v0041529, Lj2g3v0440430, Lj5g3v0962540, Lj4g3v0483970, Lj6g3v0775940, Lj6g3v1392540, Lj0g3v0190179, Lj6g3v0609730, Lj5g3v0658250, Lj3g3v3579380, Lj3g3v1776370, Lj6g3v1301880, Lj5g3v2241170, Lj5g3v0539930, Lj6g3v2084630, Lj4g3v0450960, Lj5g3v0875590, Lj3g3v2248280, Lj2g3v1012900, Lj4g3v0412720, Lj0g3v0246509,
Lj1g3v2447060, Lj4g3v0877730, Lj4g3v1327410, Lj4g3v0153820, Lj4g3v0341160, Lj2g3v1744980, Lj0g3v0278799, Lj0g3v0094329, Lj5g3v2167360, Lj1g3v2035190, Lj6g3v0920940, Lj6g3v0778600, Lj3g3v3081250, Lj3g3v0423770, Lj6g3v1052450, Lj4g3v1345700, Lj4g3v1130580, Lj4g3v0473610, Lj0g3v0281869, Lj5g3v0035350, Lj2g3v1172550, Lj0g3v0134939, Lj6g3v2171920, Lj3g3v1486980, Lj0g3v0006239,
Lj0g3v0269909, Lj4g3v3099370, Lj5g3v1004090, Lj2g3v3131220, Lj1g3v1091410, Lj0g3v0201399, Lj0g3v0287619, Lj6g3v1372020, Lj4g3v3099360, Lj0g3v0201409, Lj0g3v0121869, Lj2g3v1069280, Lj1g3v2281670, Lj3g3v0370410, Lj1g3v3040500, Lj1g3v0705320, Lj2g3v0276560, Lj4g3v1327570, Lj0g3v0074779, Lj0g3v0047059, Lj0g3v0156879, Lj1g3v2296320, Lj6g3v0326390, Lj5g3v0920950, Lj6g3v0778590,
Lj0g3v0247619, Lj4g3v0668020, Lj0g3v0084469, Lj3g3v0274650, Lj0g3v0259739, Lj1g3v4317550, Lj0g3v0129759, Lj0g3v0173979, Lj0g3v0273779, Lj6g3v1931500, Lj0g3v0247779, Lj0g3v0085479, Lj0g3v0049329, Lj4g3v0686560, Lj2g3v3372980, Lj0g3v0173579, Lj4g3v0484390, Lj2g3v1141820, Lj4g3v0484380, Lj6g3v0778610, Lj2g3v1389280, Lj1g3v1798770, Lj3g3v2743020, Lj4g3v1389250, Lj6g3v0184490,
Lj0g3v0071809, Lj0g3v0255149, Lj4g3v2882180, Lj1g3v1182190, Lj2g3v1195240, Lj5g3v1699430, Lj3g3v0744740, Lj3g3v0075600, Lj1g3v4838400, Lj1g3v4998350, Lj4g3v2293390, Lj0g3v0021259, Lj0g3v0248769, Lj3g3v3639340, Lj5g3v1699400, Lj4g3v1389510, Lj0g3v0232519, Lj0g3v0071999, Lj0g3v0234579, Lj2g3v0661540, Lj3g3v0950790, Lj0g3v0283609, Lj0g3v0002289, Lj5g3v0510970, Lj6g3v0423730,
Lj0g3v0272189, Lj3g3v2693040, Lj2g3v0621150, Lj0g3v0227469, Lj3g3v2693050, Lj5g3v1357110, Lj1g3v0593470, Lj0g3v0023339, Lj4g3v0575500, Lj5g3v0035360, Lj0g3v0058829, Lj4g3v1616860, Lj0g3v0006269, Lj0g3v0213069, Lj0g3v0130799, Lj1g3v3835680, Lj4g3v1062180, Lj0g3v0015709, Lj3g3v3453400, Lj2g3v0509050, Lj0g3v0262139, Lj4g3v2106180, Lj1g3v4069340, Lj1g3v0705350, Lj4g3v0575520,
Lj0g3v0018519, Lj2g3v1828870, Lj4g3v0448940, Lj3g3v1759410, Lj4g3v2376180, Lj6g3v0184360, Lj2g3v0621250, Lj5g3v0265890, Lj0g3v0092819, Lj1g3v0705120, Lj2g3v0911690, Lj0g3v0196809, Lj3g3v0966690, Lj0g3v0004739, Lj4g3v2785650, Lj0g3v0109069, Lj4g3v0630830, Lj3g3v0420620, Lj5g3v1357100, Lj3g3v1404110, Lj0g3v0017259, Lj6g3v0040220, Lj0g3v0082029, Lj1g3v2300840, Lj0g3v0061949,
Lj3g3v3188600, Lj0g3v0239289, Lj0g3v0270709, Lj0g3v0181259, Lj3g3v0966000, Lj2g3v1201280, Lj3g3v2118210, Lj0g3v0067089, Lj4g3v1583850, Lj3g3v3085970, Lj5g3v0554350, Lj3g3v0423760, Lj0g3v0019459, Lj0g3v0031869, Lj0g3v0134399, Lj1g3v3835690, Lj1g3v3964550, Lj0g3v0154519, Lj6g3v0920950, Lj5g3v0659970, Lj3g3v3363490, Lj2g3v2088370, Lj4g3v1329850, Lj0g3v0069959, Lj0g3v0089459,
Lj0g3v0003189, Lj0g3v0047629, Lj0g3v0066099, Lj2g3v2314840, Lj1g3v0318460, Lj2g3v2889790, Lj6g3v1587680, Lj0g3v0058589, Lj1g3v3767160, Lj2g3v1495070, Lj0g3v0009719, Lj4g3v1010080, Lj6g3v0930090, Lj5g3v2167340, Lj3g3v0323250, Lj0g3v0168579, Lj5g3v0712270, Lj4g3v0450970, Lj3g3v0323190, Lj1g3v1182230, Lj5g3v1061370.3, Lj0g3v0209709, Lj3g3v0429490, Lj0g3v0079349, Lj3g3v3085980,
Lj3g3v2766170, Lj1g3v3529490, Lj3g3v3639840, Lj3g3v3085880, Lj0g3v0045169, Lj0g3v0151909, Lj0g3v0255999, Lj0g3v0006259, Lj4g3v1345670, Lj0g3v0078299, Lj4g3v0448920, Lj2g3v1068480, Lj6g3v0437770, Lj5g3v1697360, Lj3g3v1620540, Lj4g3v0450360, Lj0g3v0023359, Lj5g3v0528790, Lj6g3v1444530, Lj5g3v2258240, Lj2g3v2002560, Lj0g3v0213389, Lj0g3v0217839, Lj4g3v0341150, Lj0g3v0047619,
Lj0g3v0273869, Lj0g3v0064089, Lj4g3v1089140, Lj4g3v0450920, Lj4g3v0575420, Lj0g3v0287679, Lj6g3v0635280, Lj1g3v0987650, Lj1g3v1733540, Lj2g3v2017480, Lj6g3v0962620, Lj2g3v1012810, Lj2g3v1058140, Lj2g3v1012780, Lj0g3v0259659, Lj5g3v1598300, Lj3g3v0424120, Lj2g3v0000330, Lj0g3v0075959, Lj0g3v0227769, Lj3g3v0754840, Lj6g3v1138620, Lj0g3v0277829, Lj5g3v2166170, Lj0g3v0174839,
Lj1g3v2821650, Lj1g3v2035240, Lj0g3v0015699, Lj0g3v0115449, Lj4g3v1010070, Lj3g3v2995580, Lj1g3v4807640, Lj1g3v1525940, Lj4g3v0575510, Lj0g3v0230639, Lj4g3v1983510, Lj0g3v0146169, Lj5g3v0626560, Lj1g3v2292790, Lj2g3v2293710, Lj3g3v0429050, Lj0g3v0005469, Lj0g3v0237899, Lj3g3v1776390, Lj6g3v0775960, Lj0g3v0242279, Lj1g3v0913210, Lj0g3v0004029, Lj0g3v0155119, Lj5g3v0528800,
Lj0g3v0021099, Lj6g3v0778690, Lj0g3v0174209
